Organism: Breoghania L-A4, genome GCF_003432385.1 (Alphaproteobacteria); 5 of 16 orthologous groups of one pathway present.

- RpoC, DNA-directed RNA polymerase, beta' subunit/160 kD subunit (COG0086): D1F64_RS14800 (WP_117413053.1, 1400 aa)
- RpoD, DNA-directed RNA polymerase, sigma subunit (sigma70/sigma32) (COG0568): D1F64_RS19340 (WP_117413758.1, 302 aa), D1F64_RS21275 (WP_117414054.1, 685 aa), D1F64_RS21665 (WP_117414117.1, 285 aa)
- RpoE, DNA-directed RNA polymerase specialized sigma subunit, sigma24 family (COG1595): D1F64_RS02275 (WP_117411097.1, 191 aa), D1F64_RS04965 (WP_205470661.1, 177 aa), D1F64_RS09235 (WP_205470708.1, 192 aa), D1F64_RS09270 (WP_117412207.1, 187 aa), D1F64_RS09280 (WP_117412209.1, 264 aa), D1F64_RS17700 (WP_162901629.1, 185 aa), D1F64_RS18170 (WP_117413563.1, 222 aa)
- RpoN, DNA-directed RNA polymerase specialized sigma subunit, sigma54 homolog (COG1508): D1F64_RS02575 (WP_117411144.1, 536 aa)
- RpoZ, DNA-directed RNA polymerase, subunit K/omega (COG1758): D1F64_RS09465 (WP_117412241.1, 129 aa)
Not found in this genome: RpoA (COG0202), RpoB (COG0085), RpoE (COG3343), RpoEps (COG5503), RpoF (COG1460), FliA (COG1191), RPB5 (COG2012), RPB7 (COG1095), RPB9 (COG1594), RPB11 (COG1761), RPC10 (COG1996)

Pathway or system: RNA polymerase.
